FMN biosynthesis in Sediminibacterium goheungense

Class: Cofactor biosynthesis. Proteins placed by automatic annotation (unreviewed entries).

Sub-pathway: FMN from riboflavin (ATP route)
Step 1 of 1: riboflavin kinase (EC 2.7.1.26); FAD synthase (EC 2.7.7.2). Genes: BC659_0316 (A0A4R6IZH3)
  riboflavin + ATP = FMN + ADP + H(+) [RHEA:14357]
  FMN + ATP + H(+) = FAD + diphosphate [RHEA:17237]
